# beta-Lactam resistance - Thermomonas carbonis
KEGG pathway tcn01501
Organism: Thermomonas carbonis (Prokaryotes > Bacteria > other Gammaproteobacteria > Thermomonas)
Derived from the reference map by orthology, which does not show that the pathway is active here.
Class: Human Diseases > Drug resistance: antimicrobial

Interactions and regulation (reference wiring, genes placed by orthology):
* Key: -> activation, -| inhibition, => induced expression, =| repressed expression, --- binding, -+- dissociation, ..> indirect effect, -/- lost interaction, ... state change.
* nagZ -| H9L16_02140 [blaI]/H9L16_13920 [blaI] (indirect effect)
* H9L16_01840 [ampC] -| beta-Lactam antibiotics
* beta-Lactam antibiotics -| mrdA; H9L16_07965 [ftsI]; the complex of H9L16_02075 [acrB]/H9L16_03135 [acrB] + H9L16_02080 [acrA]/H9L16_03130 [acrA]/H9L16_13580 [acrA] + H9L16_02670 [tolC]
* beta-Lactam antibiotics -> H9L16_03965 [ampG] (indirect effect)
* beta-Lactam antibiotics -> H9L16_02135 [blaR1]/H9L16_13925 [blaR1]
* H9L16_02135 [blaR1]/H9L16_13925 [blaR1] -| H9L16_02140 [blaI]/H9L16_13920 [blaI]
* H9L16_03965 [ampG] -> nagZ (indirect effect)
* bla -| beta-Lactam antibiotics

Genes:
* H9L16_03965: MFS transporter [K08218]
* nagZ (H9L16_10830): beta-N-acetylhexosaminidase [K01207; EC 3.2.1.52]
* H9L16_01840: beta-lactamase family protein [K01467; EC 3.5.2.6]
* H9L16_02135: M56 family metallopeptidase [K02172]
* H9L16_13925: hypothetical protein [K02172]
* H9L16_02140: BlaI/MecI/CopY family transcriptional regulator [K02171]
* H9L16_13920: BlaI/MecI/CopY family transcriptional regulator [K02171]
* H9L16_02080: efflux RND transporter periplasmic adaptor subunit [K03585]
* H9L16_03130: efflux RND transporter periplasmic adaptor subunit [K03585]
* H9L16_13580: efflux RND transporter periplasmic adaptor subunit [K03585]
* H9L16_02075: efflux RND transporter permease subunit [K18138]
* H9L16_03135: efflux RND transporter permease subunit [K18138]
* H9L16_02670: TolC family outer membrane protein [K12340]
* mrdA (H9L16_06680): penicillin-binding protein 2 [K05515; EC 3.4.16.4]
* H9L16_07965: penicillin-binding protein 2 [K03587; EC 3.4.16.4]
* bla (H9L16_12590): subclass B3 metallo-beta-lactamase [K17837; EC 3.5.2.6]
